L-serine biosynthesis in Trabulsiella odontotermitis

Class: Amino-acid biosynthesis. Proteins placed by automatic annotation (unreviewed entries).

Sub-pathway: L-serine from 3-phospho-D-glycerate
Step 1 of 3: phosphoglycerate dehydrogenase (EC 1.1.1.95); 2-oxoglutarate reductase (EC 1.1.1.399). Genes: GM31_05935 (A0A0L0GMG2)
  (2R)-3-phosphoglycerate + NAD(+) = 3-phosphooxypyruvate + NADH + H(+) [RHEA:12641]
  (R)-2-hydroxyglutarate + NAD(+) = 2-oxoglutarate + NADH + H(+) [RHEA:49612]
Step 2 of 3: phosphoserine transaminase (EC 2.6.1.52). Genes: serC (GM31_16310, A0A0L0GZ02)
  O-phospho-L-serine + 2-oxoglutarate = 3-phosphooxypyruvate + L-glutamate [RHEA:14329]
  4-(phosphooxy)-L-threonine + 2-oxoglutarate = (R)-3-hydroxy-2-oxo-4-phosphooxybutanoate + L-glutamate [RHEA:16573]
Step 3 of 3: phosphoserine phosphatase (EC 3.1.3.3). Genes: serB (GM31_11785, A0A0L0GGK0)
  O-phospho-D-serine + H2O = D-serine + phosphate [RHEA:24873]
  O-phospho-L-serine + H2O = L-serine + phosphate [RHEA:21208]
